# Vesicle trafficking > endocytic trafficking > ESCRT-mediated sorting > VPS4-VTA1 ESCRT-disassembly complex > regulatory component VTA1

Organism: Solanum lycopersicum
Source: MapMan bin assignment (PLAZA 5.0)

Genes assigned to this bin (1):
- LOC101264233 (lyst-Interacting Protein5-like protein)

Identifier: 22.4.1.4.2
Parent bin: Vesicle trafficking > endocytic trafficking > ESCRT-mediated sorting > VPS4-VTA1 ESCRT-disassembly complex
